Ribosome 50S subunit in Sedimenticola thiotaurini SIP-G1

Genome GCF_001007875.1 (Gammaproteobacteria); 33 of 33 orthologous groups present.

- RplA, Ribosomal protein L1 (COG0081): AAY24_RS14440 (WP_046860287.1, 231 aa)
- RplB, Ribosomal protein L2 (COG0090): AAY24_RS14505 (WP_046860298.1, 275 aa)
- RplC, Ribosomal protein L3 (COG0087): AAY24_RS14490 (WP_046861341.1, 215 aa)
- RplD, Ribosomal protein L4 (COG0088): AAY24_RS14495 (WP_046860296.1, 204 aa)
- RplE, Ribosomal protein L5 (COG0094): AAY24_RS14550 (WP_046860303.1, 179 aa)
- RplF, Ribosomal protein L6P/L9E (COG0097): AAY24_RS14565 (WP_046860305.1, 177 aa)
- RplI, Ribosomal protein L9 (COG0359): AAY24_RS03265 (WP_046858471.1, 151 aa)
- RplJ, Ribosomal protein L10 (COG0244): AAY24_RS14445 (WP_046860288.1, 175 aa)
- RplK, Ribosomal protein L11 (COG0080): AAY24_RS14435 (WP_046860286.1, 143 aa)
- RplL, Ribosomal protein L7/L12 (COG0222): AAY24_RS14450 (WP_046860289.1, 125 aa)
- RplM, Ribosomal protein L13 (COG0102): AAY24_RS13870 (WP_046860198.1, 142 aa)
- RplN, Ribosomal protein L14 (COG0093): AAY24_RS14540 (WP_029134304.1, 122 aa)
- RplO, Ribosomal protein L15 (COG0200): AAY24_RS14585 (WP_046860309.1, 144 aa)
- RplP, Ribosomal protein L16/L10AE (COG0197): AAY24_RS14525 (WP_046860300.1, 137 aa)
- RplQ, Ribosomal protein L17 (COG0203): AAY24_RS14615 (WP_046860315.1, 129 aa)
- RplR, Ribosomal protein L18 (COG0256): AAY24_RS14570 (WP_046860306.1, 118 aa)
- RplS, Ribosomal protein L19 (COG0335): AAY24_RS07770 (WP_046859197.1, 114 aa)
- RplT, Ribosomal protein L20 (COG0292): AAY24_RS05745 (WP_046858870.1, 119 aa)
- RplU, Ribosomal protein L21 (COG0261): AAY24_RS14815 (WP_046860337.1, 104 aa)
- RplV, Ribosomal protein L22 (COG0091): AAY24_RS14515 (WP_029134309.1, 110 aa)
- RplW, Ribosomal protein L23 (COG0089): AAY24_RS14500 (WP_046860297.1, 98 aa)
- RplX, Ribosomal protein L24 (COG0198): AAY24_RS14545 (WP_046861342.1, 104 aa)
- RplY, Ribosomal protein L25 (general stress protein Ctc) (COG1825): AAY24_RS14385 (WP_046861340.1, 210 aa)
- RpmA, Ribosomal protein L27 (COG0211): AAY24_RS14820 (WP_046860338.1, 85 aa)
- RpmB, Ribosomal protein L28 (COG0227): AAY24_RS11805 (WP_046859843.1, 78 aa)
- RpmC, Ribosomal protein L29 (COG0255): AAY24_RS14530 (WP_046860301.1, 66 aa)
- RpmD, Ribosomal protein L30/L7E (COG1841): AAY24_RS14580 (WP_046860308.1, 62 aa)
- RpmE, Ribosomal protein L31 (COG0254): AAY24_RS13335 (WP_046860107.1, 67 aa)
- RpmF, Ribosomal protein L32 (COG0333): AAY24_RS03760 (WP_046858556.1, 59 aa)
- RpmG, Ribosomal protein L33 (COG0267): AAY24_RS11810 (WP_046859844.1, 51 aa)
- RpmH, Ribosomal protein L34 (COG0230): AAY24_RS18950 (WP_082117145.1, 44 aa)
- RpmI, Ribosomal protein L35 (COG0291): AAY24_RS05750 (WP_046858871.1, 65 aa)
- RpmJ, Ribosomal protein L36 (COG0257): AAY24_RS18970 (WP_082117165.1, 37 aa)
